Organism: Euzebyella marina. Proteins placed by automatic annotation (unreviewed entries).

Other members. Genes: lspA (D1013_11360, A0A3G2L6M5), lspA (D1013_20055, A0A3G2LB81)

Pathway: lipoprotein biosynthesis (signal peptide cleavage) (protein modification) in Euzebyella marina.
